SUGP2: predicted functional interactions
Reactome functional interaction network. Organism: Homo sapiens.

SUGP2 has a predicted functional interaction (classifier score) with ADARB1 (0.89), CPSF6 (0.92), HNRNPL (0.91), PRPF38A (0.90), PRPF39 (0.90), PRPF40B (0.88), RBM25 (0.88), RBM39 (0.90), RBMS2 (0.91), SCAF11 (0.92), SF3B2 (0.90), SMNDC1 (0.90), SNRNP40 (0.94).